Solute transport > carrier-mediated transport > CDF superfamily > CaCA family > cation antiporter (CAX)
Musa acuminata, MapMan bin assignment (PLAZA 5.0)

Identifier: 24.2.9.1.1
Parent bin: Solute transport > carrier-mediated transport > CDF superfamily > CaCA family

Genes assigned to this bin (8):
Ma03_g05500, Ma03_g05620, Ma03_g30420, Ma04_g03740, Ma04_g06610, Ma05_g04790, Ma08_g21400, Ma11_g11230
